Pathway: Dioxin degradation - Prodigiosinella confusarubida ATCC 39006
KEGG pathway serq00621
Organism: Prodigiosinella confusarubida ATCC 39006 (Prokaryotes > Bacteria > Enterobacteria > Prodigiosinella)
Genes are placed on KEGG's reference pathway by orthology. The organism may not use every step.
Class: Metabolism > Xenobiotics biodegradation and metabolism

Dioxins and dioxin-like compounds, including PCDDs, PCDFs and PCBs, are persistent organic pollutants (POPs) that are resistant to environmental degradation. However, POPs can be degraded by certain microorganisms with acquisition of a novel set of enzymes, such as biphenyl degradation by Paraburkholderia xenovorans LB400 involving four novel enzymes encoded in operon-like structures. DDT, another POP, and carbazol are also known to be degraded in similar pathways.

## Reactions
2-Hydroxy-2,4-pentadienoate => 4-Hydroxy-2-oxopentanoate. 2-Hydroxy-2,4-pentadienoate + H2O <=> 4-Hydroxy-2-oxopentanoate (R02601, EC 4.2.1.80). Catalysed by 2-keto-4-pentenoate hydratase: CWC46_17370.
4-Hydroxy-2-oxopentanoate => Pyruvate + Acetaldehyde. Acetaldehyde + Pyruvate <=> 4-Hydroxy-2-oxopentanoate (R00750, EC 4.1.3.39). Catalysed by 4-hydroxy 2-oxovalerate aldolase: dmpG (CWC46_17380).
Acetaldehyde => Acetyl-CoA. Acetaldehyde + CoA + NAD+ <=> Acetyl-CoA + NADH + H+ (R00228, EC 1.2.1.10). Catalysed by acetaldehyde dehydrogenase: CWC46_17375.
2-Hydroxymuconate <=> gamma-Oxalocrotonate (R03966, EC 5.3.2.6). Catalysed by 4-oxalocrotonate tautomerase: CWC46_03220.
